Organism: Nannospalax galili. Proteins placed by automatic annotation (unreviewed entries).

Member: prostaglandin-E synthase (EC 5.3.99.3). Genes: Ptges3 (A0A8C6QSD9)
  prostaglandin H2 = prostaglandin E2 [RHEA:12893]
Member: prostaglandin-E synthase (EC 5.3.99.3). Genes: Ptges2 (A0A8C6RIX5)
  prostaglandin H2 = prostaglandin E2 [RHEA:12893]
  prostaglandin H2 = (12S)-hydroxy-(5Z,8E,10E)-heptadecatrienoate + malonaldehyde [RHEA:48644]
Member: prostaglandin-endoperoxide synthase (EC 1.14.99.1). Genes: Ptgs2 (A0A8C6QF24)
  (5Z,8Z,11Z,14Z)-eicosatetraenoate + AH2 + 2 O2 = prostaglandin H2 + A + H2O [RHEA:23728]
  (9Z,12Z)-octadecadienoate + AH2 + O2 = (9R)-hydroxy-(10E,12Z)-octadecadienoate + A + H2O [RHEA:75447]
  (9Z,12Z)-octadecadienoate + AH2 + O2 = (13S)-hydroxy-(9Z,11E)-octadecadienoate + A + H2O [RHEA:75451]
  (9Z,12Z)-octadecadienoate + AH2 + O2 = (13R)-hydroxy-(9Z,11E)-octadecadienoate + A + H2O [RHEA:75455]
  (9Z,12Z)-octadecadienoate + AH2 + O2 = (9S)-hydroxy-(10E,12Z)-octadecadienoate + A + H2O [RHEA:75459]
  prostaglandin G2 + AH2 = prostaglandin H2 + A + H2O [RHEA:42600]
  (5Z,8Z,11Z,14Z)-eicosatetraenoate + 2 O2 = prostaglandin G2 [RHEA:42596]
  (9Z,12Z)-octadecadienoate + AH2 + O2 = 9-hydroxy-(10E,12Z)-octadecadienoate + A + H2O [RHEA:50864]
  (5Z,8Z,11Z,14Z,17Z)-eicosapentaenoate + AH2 + O2 = (18R)-hydroxy-(5Z,8Z,11Z,14Z,16E)-eicosapentaenoate + A + H2O [RHEA:48836]
  (7Z,10Z,13Z,16Z,19Z)-docosapentaenoate + AH2 + O2 = 13R-hydroxy-(7Z,10Z,14E,16Z,19Z)-docosapentaenoate + A + H2O [RHEA:48852]
  (9Z,12Z)-octadecadienoate + AH2 + O2 = 13-hydroxy-(9Z,11E)-octadecadienoate + A + H2O [RHEA:50860]
  (15S)-hydroperoxy-(5Z,8Z,11Z,13E)-eicosatetraenoate + AH2 = (15S)-hydroxy-(5Z,8Z,11Z,13E)-eicosatetraenoate + A + H2O [RHEA:48856]
  (4Z,7Z,10Z,13Z,16Z,19Z)-docosahexaenoate + AH2 + O2 = 13-hydroxy-(4Z,7Z,10Z,14E,16Z,19Z)-docosahexaenoate + A + H2O [RHEA:48820]
  2-(5Z,8Z,11Z,14Z)-eicosatetraenoyl-sn-glycero-3-phosphocholine + 2 O2 = 2-(prostaglandin G2)-sn-glycero-3-phosphocholine [RHEA:54212]
  (5S)-hydroxy-(6E,8Z,11Z,14Z)-eicosatetraenoate + AH2 + O2 = (5S,15S)-dihydroxy-(6E,8Z,11Z,13E)-eicosatetraenoate + A + H2O [RHEA:48808]
  (5Z,8Z,11Z,14Z,17Z)-eicosapentaenoate + AH2 + O2 = (11R)-hydroxy-(5Z,8Z,12E,14Z,17Z)-eicosapentaenoate + A + H2O [RHEA:50848]
  2-(5Z,8Z,11Z,14Z)-eicosatetraenoyl-sn-glycero-3-phosphoethanolamine + 2 O2 = 2-(prostaglandin G2)-sn-glycero-3-phosphoethanolamine [RHEA:54204]
  (5Z,8Z,11Z,14Z,17Z)-eicosapentaenoate + AH2 + O2 = (18S)-hydroxy-(5Z,8Z,11Z,14Z,16E)-eicosapentaenoate + A + H2O [RHEA:50200]
  (5S)-hydroxy-(6E,8Z,11Z,14Z)-eicosatetraenoate + AH2 + O2 = (5S,11R)-dihydroxy-(6E,8Z,12E,14Z)-eicosatetraenoate + A + H2O [RHEA:48804]
  (5Z,8Z,11Z,14Z,17Z)-eicosapentaenoate + AH2 + O2 = (15S)-hydroxy-(5Z,8Z,11Z,13E,17Z)-eicosapentaenoate + A + H2O [RHEA:50196]
  2-glyceryl-prostaglandin G2 + AH2 = 2-glyceryl-prostaglandin H2 + A + H2O [RHEA:45292]
  2-(5Z,8Z,11Z,14Z)-eicosatetraenoyl-sn-glycero-3-phosphocholine + AH2 + O2 = 2-[(15R)-hydroxy-(5Z,8Z,11Z,13E)-eicosatetraenoyl]-sn-glycero-3-phosphocholine + A + H2O [RHEA:53680]
  (8Z,11Z,14Z)-eicosatrienoate + 2 O2 = prostaglandin G1 [RHEA:50424]
  (4Z,7Z,10Z,13Z,16Z,19Z)-docosahexaenoate + AH2 + O2 = 17R-hydroxy-(4Z,7Z,10Z,13Z,15E,19Z)-docosahexaenoate + A + H2O [RHEA:48816]
  2-(5Z,8Z,11Z,14Z-eicosatetraenoyl)-glycerol + 2 O2 = 2-glyceryl-prostaglandin G2 [RHEA:45288]
  (5Z,8Z,11Z,14Z)-eicosatetraenoate + AH2 + O2 = (15R)-hydroxy-(5Z,8Z,11Z,13E)-eicosatetraenoate + A + H2O [RHEA:50856]
  (5Z,8Z,11Z,14Z,17Z)-eicosapentaenoate + AH2 + O2 = (15R)-hydroxy-(5Z,8Z,11Z,13E,17Z)-eicosapentaenoate + A + H2O [RHEA:48840]
  prostaglandin G1 + AH2 = prostaglandin H1 + A + H2O [RHEA:50432]
  (5Z,8Z,11Z,14Z)-eicosatetraenoate + O2 = (15R)-hydroperoxy-(5Z,8Z,11Z,13E)-eicosatetraenoate [RHEA:42284]
  (5Z,8Z,11Z,14Z,17Z)-eicosapentaenoate + 2 O2 = prostaglandin G3 [RHEA:50444]
  2-(5Z,8Z,11Z,14Z)-eicosatetraenoyl-sn-glycero-3-phosphocholine + AH2 + O2 = 2-[(11R)-hydroxy-(5Z,8Z,12E,14Z)-eicosatetraenoyl]-sn-glycero-3-phosphocholine + A + H2O [RHEA:53676]
  prostaglandin G3 + AH2 = prostaglandin H3 + A + H2O [RHEA:50448]
  2-(5Z,8Z,11Z,14Z)-eicosatetraenoyl-sn-glycero-3-phosphocholine + AH2 + O2 = 2-[(15S)-hydroxy-(5Z,8Z,11Z,13E)-eicosatetraenoyl]-sn-glycero-3-phosphocholine + A + H2O [RHEA:53684]
  2-(prostaglandin G2)-sn-glycero-3-phosphoethanolamine + AH2 = 2-(prostaglandin H2)-sn-glycero-3-phosphoethanolamine + A + H2O [RHEA:54208]
  2-(prostaglandin G2)-sn-glycero-3-phosphocholine + AH2 = 2-(prostaglandin H2)-sn-glycero-3-phosphocholine + A + H2O [RHEA:54216]
  (5Z,8Z,11Z,14Z)-eicosatetraenoate + O2 = 11R-hydroperoxy-(5Z,8Z,12E,14Z)-eicosatetraenoate [RHEA:42280]
  (5S)-hydroxy-(6E,8Z,11Z,14Z)-eicosatetraenoate + AH2 + O2 = (5S,15R)-dihydroxy-(6E,8Z,11Z,13E)-eicosatetraenoate + A + H2O [RHEA:48812]
  (5Z,8Z,11Z,14Z)-eicosatetraenoate + AH2 + O2 = (11R)-hydroxy-(5Z,8Z,12E,14Z)-eicosatetraenoate + A + H2O [RHEA:50852]
Member: prostaglandin-endoperoxide synthase (EC 1.14.99.1). Genes: Ptgs1 (A0A8C6RNB7)
  (9Z,12Z)-octadecadienoate + AH2 + O2 = (9S)-hydroxy-(10E,12Z)-octadecadienoate + A + H2O [RHEA:75459]
  (5Z,8Z,11Z,14Z)-eicosatetraenoate + AH2 + 2 O2 = prostaglandin H2 + A + H2O [RHEA:23728]
  (9Z,12Z)-octadecadienoate + AH2 + O2 = (9R)-hydroxy-(10E,12Z)-octadecadienoate + A + H2O [RHEA:75447]
  (9Z,12Z)-octadecadienoate + AH2 + O2 = (13S)-hydroxy-(9Z,11E)-octadecadienoate + A + H2O [RHEA:75451]
  (9Z,12Z)-octadecadienoate + AH2 + O2 = (13R)-hydroxy-(9Z,11E)-octadecadienoate + A + H2O [RHEA:75455]
  prostaglandin G2 + AH2 = prostaglandin H2 + A + H2O [RHEA:42600]
  (5Z,8Z,11Z,14Z)-eicosatetraenoate + 2 O2 = prostaglandin G2 [RHEA:42596]

Pathway: prostaglandin biosynthesis (lipid metabolism) in Nannospalax galili.
